Carotenoid biosynthesis - Deinococcus irradiatisoli
KEGG pathway dez00906
Organism: Deinococcus irradiatisoli (Prokaryotes > Bacteria > Deinococcota > Deinococcus)
Projected from a reference pathway through KEGG orthologs, so not all of it need apply to this organism.
Class: Metabolism > Metabolism of terpenoids and polyketides

## Lycopene biosynthesis, geranylgeranyl-PP => lycopene (module M00097, complete in this genome)
1. Geranylgeranyl diphosphate => Prephytoene diphosphate. 2 Geranylgeranyl diphosphate <=> Diphosphate + Prephytoene diphosphate (R02065, EC 2.5.1.32). Catalysed by 15-cis-phytoene synthase: DKM44_06520.
2. Prephytoene diphosphate => 15-cis-Phytoene. Prephytoene diphosphate <=> Diphosphate + 15-cis-Phytoene (R04218, EC 2.5.1.32). Catalysed by 15-cis-phytoene synthase: DKM44_06520.
3. 15-cis-Phytoene => 15,9'-dicis-Phytofluene. Reaction R09653. No gene is listed for this step.
4. 15,9'-dicis-Phytofluene => 9,15,9'-tricis-zeta-Carotene. Reaction R09654. No gene is listed for this step.
5. 9,15,9'-tricis-zeta-Carotene => 9,9'-dicis-zeta-Carotene. Reaction R09655. No gene is listed for this step.
6. 9,9'-dicis-zeta-Carotene => 7,9,9'-tricis-Neurosporene. Reaction R09656. No gene is listed for this step.
7. 7,9,9'-tricis-Neurosporene => 7,9,7',9'-tetracis-Lycopene. Reaction R09658. No gene is listed for this step.
8. 7,9,7',9'-tetracis-Lycopene => Lycopene. Reaction R07512. No gene is listed for this step.
9. From the product of step 2: 15-cis-Phytoene => all-trans-Phytofluene. 15-cis-Phytoene + Acceptor <=> all-trans-Phytofluene + Reduced acceptor (R09692, EC 1.3.99.28, 1.3.99.29, 1.3.99.31). Catalysed by phytoene desaturase: DKM44_06525.
10. all-trans-Phytofluene => all-trans-zeta-Carotene. all-trans-Phytofluene + Acceptor <=> all-trans-zeta-Carotene + Reduced acceptor (R04787, EC 1.3.99.28, 1.3.99.29, 1.3.99.31). Catalysed by phytoene desaturase: DKM44_06525.
11. all-trans-zeta-Carotene => all-trans-Neurosporene. all-trans-zeta-Carotene + Reduced acceptor + Oxygen <=> all-trans-Neurosporene + 2 H2O + Acceptor (R04798, EC 1.3.99.26, 1.3.99.28, 1.3.99.31). Catalysed by phytoene desaturase: DKM44_06525.
12. all-trans-Neurosporene => Lycopene. all-trans-Neurosporene + Reduced acceptor + Oxygen <=> Lycopene + Acceptor + 2 H2O (R04800, EC 1.3.99.26, 1.3.99.31). Catalysed by phytoene desaturase: DKM44_06525.

## Zeaxanthin biosynthesis, lycopene => beta-carotene => zeaxanthin (module M01045, partly present)
1. Lycopene <=> gamma-Carotene (R05341, EC 5.5.1.19). Catalysed by lycopene beta-cyclase: DKM44_13665.
2. gamma-Carotene <=> beta-Carotene (R03824, EC 5.5.1.19). Catalysed by lycopene beta-cyclase: DKM44_13665.
3. beta-Carotene => beta-Cryptoxanthin. Reaction R07558. No gene is listed for this step.
4. beta-Cryptoxanthin => Zeaxanthin. Reaction R07559. No gene is listed for this step.

## Further reactions
  Prephytoene diphosphate => 15-cis-Phytoene. Prephytoene diphosphate <=> all-trans-Phytoene + Diphosphate (R07270, EC 2.5.1.32). Catalysed by 15-cis-phytoene synthase: DKM44_06520.

## Modules complete in this genome
  Lycopene biosynthesis, geranylgeranyl-PP => lycopene (M00097)
